Organism: Elaeis guineensis
Source: MapMan bin assignment (PLAZA 5.0)

Genes assigned to this bin (4):
p5.00_sc00210_p0016, p5.00_sc00494_p0003, p5.00_sc02253_p0001, p5.00_sc13399_p0001

MapMan bin: Solute transport > channels > MIP family > small basic intrinsic protein (SIP)
Identifier: 24.3.1.4
Parent bin: Solute transport > channels > MIP family
